Nitrogen metabolism in Glaciecola nitratireducens FR1064
Subsystem of EMBL GEMs Glaciecola nitratireducens FR1064, a genome-scale metabolic model of Glaciecola nitratireducens FR1064. It holds 5 reactions and 3 genes.
The model file names no subsystems; reactions are grouped by the subsystem or pathway that their identifiers have in BiGG, VMH, KEGG or MetaCyc, so a group may be only a fragment of its pathway.

- Agmatine + H2O → H+ + Ammonium + N-Carbamoylputrescine in the cytosol. Agmatine deaminase (EC 3.5.3.12), encoded by WP_014110041.1.
- 2 H+ + 2 H2O + N-Carbamoylputrescine → Bicarbonate + Ammonium + Putrescine in the cytosol. N-carbamoylputrescine amidohydrolase, encoded by WP_041246908.1.
- Allantoin + H2O → Allantoate + H+ in the cytosol. Allantoinase (EC 3.5.2.5), encoded by WP_014109861.1.
- Menaquinol 8 [cytosol] + Nitrate [periplasm] → Menaquinone 8 [cytosol] + H2O [periplasm] + Nitrite [periplasm]. Nitrate reductase (Menaquinol-8) (periplasm) (EC 1.7.99.4), no gene assigned.
- 2 H+ + H2O + (-)-Ureidoglycolate → CO2 + Glyoxylate + 2 Ammonium in the cytosol. Ureidoglycolate hydrolase (EC 3.5.3.19), no gene assigned.